Fructose and mannose metabolism - Methanogenium sp. S4BF
KEGG pathway mesb00051
Organism: Methanogenium sp. S4BF (Prokaryotes > Archaea > Methanobacteriota > Methanogenium)
Derived from the reference map by orthology, which does not show that the pathway is active here.
Class: Metabolism > Carbohydrate metabolism

## GDP-Man biosynthesis, Fru-6P => GDP-Man (module M01000, complete in this genome)
Step 1: D-Fructose 6-phosphate <=> D-Mannose 6-phosphate. D-Mannose 6-phosphate <=> D-Fructose 6-phosphate (R00772, EC 5.3.1.8). Catalysed by mannose-1-phosphate guanylyltransferase / mannose-6-phosphate isomerase: L1S32_02430.
Step 2: D-Mannose 6-phosphate <=> D-Mannose 1-phosphate (R01818, EC 5.4.2.8). Catalysed by phosphomannomutase / phosphoglucomutase: glmM (L1S32_00855).
Step 3: D-Mannose 1-phosphate => GDP-mannose. GTP + D-Mannose 1-phosphate <=> Diphosphate + GDP-mannose (R00885, EC 2.7.7.13). Catalysed by mannose-1-phosphate guanylyltransferase: L1S32_01110; mannose-1-phosphate guanylyltransferase / mannose-6-phosphate isomerase: L1S32_02430.

## GDP-L-Fuc biosynthesis, GDP-Man => GDP-L-Fuc (module M01016, complete in this genome)
Step 1: GDP-mannose => GDP-4-dehydro-6-deoxy-D-mannose. GDP-mannose <=> GDP-4-dehydro-6-deoxy-D-mannose + H2O (R00888, EC 4.2.1.47). Catalysed by GDPmannose 4,6-dehydratase: gmd (L1S32_04200).
Step 2: GDP-4-dehydro-6-deoxy-D-mannose => GDP-L-fucose. GDP-L-fucose + NADP+ <=> GDP-4-dehydro-6-deoxy-D-mannose + NADPH + H+ (R05692, EC 1.1.1.271). Catalysed by GDP-L-fucose synthase: L1S32_04205.

## Further reactions
* D-Fructose 1,6-bisphosphate => D-Fructose 6-phosphate. D-Fructose 1,6-bisphosphate + H2O <=> D-Fructose 6-phosphate + Orthophosphate (R00762, EC 3.1.3.11). Catalysed by fructose-1,6-bisphosphatase I: L1S32_01775.
* D-Fructose 1,6-bisphosphate <=> D-Glyceraldehyde 3-phosphate. D-Fructose 1,6-bisphosphate <=> Glycerone phosphate + D-Glyceraldehyde 3-phosphate (R01068, EC 4.1.2.13). Catalysed by fructose-bisphosphate aldolase / 6-deoxy-5-ketofructose 1-phosphate synthase: L1S32_02930; fructose-bisphosphate aldolase / 2-amino-3,7-dideoxy-D-threo-hept-6-ulosonate synthase: L1S32_07045, L1S32_07050.
* D-Glyceraldehyde 3-phosphate <=> Glycerone phosphate (R01015, EC 5.3.1.1). Catalysed by triosephosphate isomerase (TIM): tpiA (L1S32_03330).
* D-Fructose 1-phosphate <=> Glycerone phosphate + D-Glyceraldehyde (R02568, EC 4.1.2.13). Catalysed by fructose-bisphosphate aldolase / 6-deoxy-5-ketofructose 1-phosphate synthase: L1S32_02930; fructose-bisphosphate aldolase / 2-amino-3,7-dideoxy-D-threo-hept-6-ulosonate synthase: L1S32_07045, L1S32_07050.
* L-Fuculose 1-phosphate => (S)-Lactaldehyde + Glycerone phosphate. L-Fuculose 1-phosphate <=> Glycerone phosphate + (S)-Lactaldehyde (R02262, EC 4.1.2.17). Catalysed by L-fuculose-phosphate aldolase: L1S32_01740.

## Modules complete in this genome
* GDP-L-Fuc biosynthesis, GDP-Man => GDP-L-Fuc (M01016)
* GDP-Man biosynthesis, Fru-6P => GDP-Man (M01000)
